Organism: Arabidopsis thaliana
Source: PlantRegMap
Method: promoter scan with the factor's binding motif, no further support

Genes with the motif in their promoter (518):
AT4G18300, AT3G05570, AT4G19270, AT1G33840, AT3G07700, AT4G02940, RPL23AA, AtLEA4-1, FBA4, UBC32, CHX9, AT4G02740, AT4G34910, AT5G65615, AT5G27650, AT4G16215, AT4G12540, AT2G11626, AT5G63440, AT3G29644, AT2G29830, AT5G11760, CHX3, AT5G04050, AT1G28760,
AT3G50190, AT4G03566, AT5G43245, AT2G01422, AT4G25620, AT3G53270, SDN1, AT2G15292, AT2G37195, AT5G09540, GSTU13, AT5G26731, AT2G47250, AT3G10585, AT5G25800, AT3G23950, AT4G19580, TOP3A, ABCG43, GLT1, AT1G18485, AT1G02180, UCL1, NFU2, AT5G64180,
AT1G25370, SELT, AT1G02550, AT1G77020, AT5G35180, AT3G25660, AT1G66660, AT3G45525, TPK2, AT5G39010, AT4G31520, YLS9, AT3G27930, AT2G07521, AT5G09760, AT2G20635, AT2G44660, AT4G25719, AT5G07650, HO4, PLDBETA2, ABCG8, AT4G08593, AT2G16190, AT1G62422,
NF-YC7, AT2G30560, ATL63, AT4G21820, AT5G52070, AT1G01910, EMP1, AT3G47630, AT1G77540, AT3G21330, AT2G39415, AT2G42720, P4H2, AT5G47930, AT1G23280, AT5G17847, AT2G07743, CSDP1, AT3G04854, MIR823, MKK10, AT2G14460, DFB, AT1G51580, AT5G25757,
CIPK9, AT2G01920, AT3G01513, AT3G61260, AT2G20250, AT3G50420, AT3G11470, AT1G14640, SAC3B, AT1G63300, AT2G47830, APG9, AT5G28410, AT3G11860, FWA, RECQ4A, AT4G37190, AT2G29590, AT2G33180, CPK34, AT1G21000, AT5G24650, AT5G25990, AT1G20290, AT2G27410,
RUS4, AT2G02061, BLOS1, AT5G45790, AT3G52100, NAC004, XXT4, MTP11, AT5G50070, Tic20-I, AT5G18015, AT1G20405, NRPB11, AT1G35900, AT3G26147, AT5G28590, AT5G19050, AT5G28295, AT2G37680, AT5G58370, AT3G51265, AT5G65340, ATCG00230, AT1G29680, AT2G07835,
AT1G30475, AT1G06320, AT-HSFA7B, AT4G38225, AT2G31981, WRKY12, AT2G19050, ACD11, TTG1, EMB1793, AT2G01640, AT4G10750, MEMB11, EID1, AT5G53010, AT2G05752, AT3G50140, AT1G12180, smB, AT1G49610, AT3G16990, AT5G57567, GAF1, AT5G25230, IBS1,
AT1G73320, AT2G36895, ATMG01000, AT3G09110, AT5G28262, AT3G49645, NRPB8B, ATS, AT3G26490, AAP8, AT5G16340, AT1G04945, AT4G20030, MLO3, ENODL18, GIK, ABCB25, AT3G46070, PRA1.A2, DBR1, UCC3, AT1G23037, emb2204, OMTF3, AT2G12190,
AT1G23770, AT2G17670, AT2G40020, LLG1, AT4G29548, AT5G53310, AT5G28750, AT3G17720, ASF1B, AT1G68280, AT3G46080, AT3G28310, Cand6, UCP3, TDP1, AT1G06380, LGT5, AT3G10610, COAD, SBP3, SDN2, AT2G37190, AT4G17565, AT3G51270, AT3G44006,
AT5G04790, UBC10, AT1G22080, EMB2770, AT3G11591, AT4G17910, PLL1, ABCG32, AT1G17520, mtACP3, AT1G02710, EXO84B, AT5G17200, AT2G17630, AT1G74400, AT3G13275, SOS4, AT1G51172, AT3G42130, AT5G14995, AT3G28899, AT1G70810, MAML-4, CPNIFS, AT5G64170,
SPL2, AT3G51560, ARI10, ERF10, AT5G49435, AT1G31620, AT1G02190, AT5G60580, AT3G24506, AT1G48750, AT3G13580, AT5G18800, AT3G11930, AT4G08097, NAC089, AT2G29810, AT5G63080, AT4G16915, AT4G36510, PDE320, RTFL7, AT4G25710, AT1G15125, AT2G25320, AT4G15730,
HMGB5, AT1G47340, AT2G03320, AT5G05420, UBC20, AT4G26380, AT1G11125, AT4G30740, AT1G34315, CIPK7, AT3G27329, HAP6, AT2G44360, AT5G22870, AT3G19630, ATXR2, AT3G23750, AT4G21240, AT3G50250, FdC2, pde191, AT3G62200, AT1G74390, AT3G15251, SYN1,
ATMG01275, EMB2786, CXE13, CDC6, AT5G62370, AT1G33710, AT3G18230, ATMG01070, AT3G60960, AT1G51370, AT5G23330, AT3G57630, AT1G11640, ATMG01010, AT4G17483, PUM13, AT1G69020, AT3G59450, TRM9, AT5G60730, AT1G46696, AT2G02570, AT1G31835, AT2G19910, NUC-L1,
AT2G47844, HDA08, AT5G55580, SIGF, AT3G02065, AT5G02430, LINC3, AT5G03100, AT1G01920, AT4G32600, AT5G59850, CDF1, AT5G63085, AT5G01445, FDM3, AT1G34160, AT3G02220, AT3G06470, AT1G02620, AT5G11230, AT1G20490, AT5G53080, VPS60.2, AT1G09730, AT4G05460,
PRA1.E, SPH1, MIR777, AT5G45490, AT1G48210, AT4G11870, AT4G04632, AT1G53785, AT5G52380, AT3G14480, PD1, AT2G06000, AT2G11623, AT2G22060, AT2G07760, GPT2, AT4G22940, AT1G79540, AT1G54930, CYP89A6, AT2G47530, AT5G18790, AT1G48200, REV3, COPT3,
AT5G10710, RBP45B, AT1G18680, AT4G05490, AT3G01930, AT3G13277, AT2G46662, AT4G39060, AT1G78840, AT3G19440, AT2G13440, AT5G33406, AT5G12190, AT1G55675, AT3G44070, AT3G06640, AT5G59070, IPK2a, AT2G07785, AT2G10920, AT4G07786, AT1G73340, Hsp70-15, PFS2, GAMMA-H2AX,
AT3G18600, AT4G05095, NOF1, NDPK2, AT1G31150, AT2G29679, PQL3, RCY1, UDG4, AT2G04940, WTF1, AT1G27880, AT2G41980, AT5G34830, AT1G01940, ABCG42, AT5G22700, AT5G04047, AT2G24395, TIF3B1, AT2G03822, AT2G44195, AT3G36659, AT5G04800, CIPK18,
RAN3, AGL26, GEM, CER7, DRM2, HAC4, AT5G59060, AT1G11630, AT4G31530, AT5G09560, AT5G44900, AT2G04340, MEE48, AT5G10700, AT3G51180, AT1G29355, AT1G23700, AT1G74456, TIM23-1, AT2G44640, AT2G07363, AT1G36078, HAP2, RPL27AB, AT1G34570,
AT1G60760, AT1G01448, AT2G37690, AT1G61880, AT3G50540, AT3G23940, AT1G16210, XDH2, NMD3, FACE2, CYP71B9, AT5G26710, AT4G03030, AT4G19970, AT4G10740, AT3G24190, AT4G39753, AT4G16900, SUC9, AT5G27470, AT5G18740, BIN4, AT5G42635, AT2G35075, NTMC2T5.1,
AT5G05985, AAE5, AT2G28920, AT1G01930, AT4G01040, AT2G32000, AT3G22180, ATMRK1, FRI, AT1G34580, AT5G19025, DER2.1, LSF1, CYP76C2, AT1G73875, NBP35, AT5G59530, CYP98A9, AT4G29550, ty2, AT3G10986, AT5G01670, AT3G57460, NRPA2, AT5G16740,
AT1G47497, AT3G32150, AT5G41265, PEX4, AT3G23970, AT2G20420, NMT1, AT5G41270, AT5G16375, GATL2, AT4G26120, BSK11, EXO70D1, AT1G27090, AT2G01810, AT5G27460, AT5G15175, NdhN

Regulon: RAP2.10 targets
Transcription factor gene: AT4G36900
Family: ERF
Product: uncharacterized protein
